Pathway: Nitrogen metabolism - Oceanihabitans sp. IOP_32
KEGG pathway oci00910
Organism: Oceanihabitans sp. IOP_32 (Prokaryotes > Bacteria > Bacteroidota > Oceanihabitans)
Genes are placed on KEGG's reference pathway by orthology. The organism may not use every step.
Class: Metabolism > Energy metabolism

The biological process of the nitrogen cycle is a complex interplay among many microorganisms catalyzing different reactions, where nitrogen is found in various oxidation states ranging from +5 in nitrate to -3 in ammonia. The core nitrogen cycle involves four reduction pathways and two oxidation pathways. Nitrogen fixation is the process of reducing atmospheric molecular nitrogen to ammonia, a biologically useful reduced form incorporated into amino acids and other vital compounds. The ability of fixing atmospheric nitrogen by the nitrogenase enzyme complex is present in restricted prokaryotes (diazotrophs). The other reduction pathways are assimilatory nitrate reduction and dissimilatory nitrate reduction both for conversion to ammonia, and denitrification. Denitrification is a respiration in which nitrate or nitrite is reduced as a terminal electron acceptor under low oxygen or anoxic conditions, producing gaseous nitrogen compounds (N2, NO and N2O) to the atmosphere. The two oxidation pathways are nitrification and anaerobic ammonium oxidation (anammox). Nitrification is the oxidation of ammonia (NH3) with oxygen into nitrite followed by the oxidation of nitrite into nitrate. The first step is performed by ammonia-oxidizing microorganisms (e.g., Nitrosomonas and Nitrosococcus) and the second step by nitrite-oxidizing microorganisms (e.g., Nitrobacter). Anammox is a biochemical process of oxidizing ammonium (NH4+) into dinitrogen gas (N2) using nitrite as an electron acceptor. It occurs in the anammoxosome, a membrane bound compartment inside the cytoplasm, of anammox bacteria (e.g., Planctomycetes).

Reactions
- Nitrous oxide => Nitrogen. Nitrogen + 2 Ferricytochrome c + H2O <=> Nitrous oxide + 2 Ferrocytochrome c + 2 H+ (R02804, EC 1.7.2.4). Catalysed by nitrous-oxide reductase: nosZ (FEZ18_05500).
- Ammonia => L-Glutamine. ATP + L-Glutamate + Ammonia <=> ADP + Orthophosphate + L-Glutamine (R00253, EC 6.3.1.2). Catalysed by glutamine synthetase: FEZ18_01525.
- CO2 => HCO3-. HCO3- + H+ <=> CO2 + H2O (R10092, EC 4.2.1.1). Catalysed by carbonic anhydrase: FEZ18_11610, FEZ18_05000; carbonic anhydrase: FEZ18_01530.
- 2-Nitropropane => Nitrite. Ethylnitronate + Oxygen + Reduced FMN <=> Acetaldehyde + Nitrite + FMN + H2O (R00025, EC 1.13.12.16). Catalysed by nitronate monooxygenase: FEZ18_12765.

Compounds on the reference map, across all species
Oxygen; CO2; Ammonia; L-Glutamate; Formate; L-Glutamine; Nitrite; Carbamoyl phosphate; Hydroxylamine; Nitrate; HCO3-; Formamide; Nitric oxide; Nitrogen; Nitrile; Nitrous oxide; Cyanate; Carbamate; Hydrazine; Nitroalkane

Related pathways
- Arginine biosynthesis; Alanine, aspartate and glutamate metabolism; Cyanoamino acid metabolism; Glyoxylate and dicarboxylate metabolism; Methane metabolism; Other carbon fixation pathways
